A KEGG organism pathway
Organism: Caldimonas thermodepolymerans (Prokaryotes > Bacteria > Betaproteobacteria > Caldimonas)
The steps and any description are KEGG's general ones. This genome's genes are matched to them by orthology.

## Genes
IS481_06465: PAS domain-containing protein [K02342; EC 2.7.7.7]
dnaQ (IS481_07185): DNA polymerase III subunit epsilon [K02342; EC 2.7.7.7]
dnaE (IS481_06245): DNA polymerase III subunit alpha [K02337; EC 2.7.7.7]
dnaX (IS481_10125): DNA polymerase III subunit gamma/tau [K02343; EC 2.7.7.7]
holB (IS481_09065): DNA polymerase III subunit delta' [K02341; EC 2.7.7.7]
IS481_01740: DNA polymerase III subunit delta [K02340; EC 2.7.7.7]
IS481_08150: DNA polymerase III subunit chi [K02339; EC 2.7.7.7]
IS481_00010: DNA polymerase III subunit beta [K02338; EC 2.7.7.7]
dnaB (IS481_09715): replicative DNA helicase [K02314; EC 5.6.2.3]
IS481_10760: DNA primase [K02316; EC 2.7.7.101]
ssb (IS481_01100): single-stranded DNA-binding protein [K03111]
rnhA (IS481_10090): ribonuclease HI [K03469; EC 3.1.26.4]
rnhB (IS481_09775): ribonuclease HII [K03470; EC 3.1.26.4]
polA (IS481_05810): DNA polymerase I [K02335; EC 2.7.7.7]
ligA (IS481_09325): NAD-dependent DNA ligase LigA [K01972; EC 6.5.1.2]

The pathway described above: DNA replication - Caldimonas thermodepolymerans
KEGG pathway sthm03030
Class: Genetic Information Processing > Replication and repair

A complex network of interacting proteins and enzymes is required for DNA replication. Generally, DNA replication follows a multistep enzymatic pathway. At the DNA replication fork, a DNA helicase (DnaB or MCM complex) precedes the DNA synthetic machinery and unwinds the duplex parental DNA in cooperation with the SSB or RPA. On the leading strand, replication occurs continuously in a 5 to 3 direction, whereas on the lagging strand, DNA replication occurs discontinuously by synthesis and joining of short Okazaki fragments. In prokaryotes, the leading strand replication apparatus consists of a DNA polymerase (pol III core), a sliding clamp (beta), and a clamp loader (gamma delta complex). The DNA primase (DnaG) is needed to form RNA primers. Normally, during replication of the lagging-strand DNA template, an RNA primer is removed either by an RNase H or by the 5 to 3 exonuclease activity of DNA pol I, and the DNA ligase joins the Okazaki fragments. In eukaryotes, three DNA polymerases (alpha, delta, and epsilon) have been identified. DNA primase forms a permanent complex with DNA polymerase alpha. PCNA and RFC function as a clamp and a clamp loader. FEN 1 and RNase H1 remove the RNA from the Okazaki fragments and DNA ligase I joins the DNA.
